A KEGG organism pathway
Organism: Salinicoccus bachuensis (Prokaryotes > Bacteria > Bacilli > Salinicoccus)
The steps and any description are KEGG's general ones. This genome's genes are matched to them by orthology.
Only part of this genome's gene assignments is listed here.

Reactions:
* Primary alcohol <=> Aldehyde. Primary alcohol + NAD+ <=> Aldehyde + NADH + H+ (R00623, EC 1.1.1.1). Catalysed by S-(hydroxymethyl)glutathione dehydrogenase / alcohol dehydrogenase: RQP18_07805.

The pathway described above: Fatty acid degradation - Salinicoccus bachuensis
KEGG pathway sbah00071
Class: Metabolism > Lipid metabolism
